Protein glycosylation in Corynebacterium urogenitale

Class: Protein modification. Proteins placed by automatic annotation (unreviewed entries).

Other members. Genes: pmt (CUROG_07645, A0A5J6Z799)
